Organism: Butyrivibrio proteoclasticus B316, genome GCF_000145035.1 (Clostridia); 3 of 27 orthologous groups of one pathway present.

- GspF, Type II secretion system/type IV pilus membrane platform protein GspF/PulF/PilC (COG1459): BPR_RS10410 (WP_013281442.1, 351 aa)
- PilF, Type IV pilus assembly pilotin PilF, contains TPR repeats (COG3063): BPR_RS08635 (WP_013281091.1, 1089 aa)
- PilT, Type IV pilus retraction ATPase PilT/PilU (COG2805): BPR_RS10205 (WP_013281401.1, 353 aa)
Not found in this genome: EpsS (COG6003), FimT (COG4970), GspC (COG3031), GspD (COG1450), GspE (COG2804), GspL (COG4972), GspM (COG3166), GspN (COG6001), GspO (COG1989), GspO (COG2165), GspS (COG6002), ComE (COG4796), PulJ (COG4795), PilO (COG3167), FimV (COG3170), PilA (COG4969), PilE (COG4968), PilJ (COG6004), PilV (COG4967), PilW (COG4966), PilX (COG4726), PilY1 (COG3419), PilX2 (COG6006), PilY2 (COG6005)

Pathway or system: Type II secretion/Type IV pili.
